Degradation of flavonoids - Planctomyces sp. SH-PL62
KEGG pathway plh00946
Organism: Planctomyces sp. SH-PL62 (Prokaryotes > Bacteria > Planctomycetota > Planctomyces)
Derived from the reference map by orthology, which does not show that the pathway is active here.
Class: Metabolism > Biosynthesis of other secondary metabolites

Reactions
* Rutin => Isoquercitrin. Rutin + H2O <=> Isoquercitrin + beta-L-Rhamnose (R13063, EC 3.2.1.40). Catalysed by alpha-L-rhamnosidase: VT85_24810, VT85_25545.
* Naringin => Naringenin 7-O-beta-D-glucoside. Naringin + H2O <=> Naringenin 7-O-beta-D-glucoside + beta-L-Rhamnose (R13064, EC 3.2.1.40). Catalysed by alpha-L-rhamnosidase: VT85_24810, VT85_25545.
